Protein lipoylation via exogenous pathway in Regulus satrapa

Class: Protein modification. Proteins placed by automatic annotation (unreviewed entries).

Sub-pathway: protein N(6)-(lipoyl)lysine from lipoate
Step 2 of 2: lipoyl amidotransferase (EC 2.3.1.200). Genes: Lipt1 (REGSAT_R12814, A0A7K4X1Z2)
  N(6)-[(R)-lipoyl]-L-lysyl-[glycine-cleavage complex H protein] + L-lysyl-[lipoyl-carrier protein] = L-lysyl-[glycine-cleavage complex H protein] + N(6)-[(R)-lipoyl]-L-lysyl-[lipoyl-carrier protein] [RHEA:16413]
  (R)-lipoyl-5'-AMP + L-lysyl-[lipoyl-carrier protein] = N(6)-[(R)-lipoyl]-L-lysyl-[lipoyl-carrier protein] + AMP + 2 H(+) [RHEA:20473]
